Polypeptide chain elongation in Blastococcus xanthinilyticus

Class: Protein biosynthesis. Proteins placed by automatic annotation (unreviewed entries).

Other members. Genes: efp (BD833_112105, A0A5S5CRP2)
